AGORA2 Desulfitobacterium hafniense DP7: Urea cycle
Organism: Desulfitobacterium hafniense DP7
7 reactions and 7 genes.

- Acetyl-CoA + L-glutamate → N-acetyl-L-glutamate(2-) + CoA + H+ in the cytosol. N-acetylglutamate synthase (EC 2.3.1.1), encoded by HMPREF0322_RS02295. MetaNetX MNXR30582.
- N(2)-acetyl-L-ornithine + H2O ⇌ Acetate + Ornithine in the cytosol. Acetylornithine deacetylase, reversible (EC 3.5.1.14, 3.5.1.16), encoded by HMPREF0322_RS10645. MetaNetX MNXR30607.
- Carbamoyl phosphate + Ornithine ⇌ L-citrulline + H+ + phosphate in the cytosol. ornithine carbamoyltransferase (EC 2.1.3.3), encoded by HMPREF0322_RS02175. MetaNetX MNXR51003.
- 2-acetamido-5-oxopentanoate + NADP+ + phosphate ⇌ N-acetyl-L-gamma-glutamyl phosphate(3-) + H+ + NADPH in the cytosol. N-acetyl-g-glutamyl-phosphate reductase (EC 1.2.1.38), encoded by HMPREF0322_RS02300. MetaNetX MNXR571.
- L-arginine + H2O → Ornithine + Urea in the cytosol. Arginase (EC 3.5.3.1), encoded by HMPREF0322_RS02365. Rhea 20572; KEGG R00551; MetaNetX MNXR95945.
- L-Glutamate 5-semialdehyde → 1-Pyrroline-5-carboxylate + H2O + H+ in the cytosol. L-Glutamate 5-Semialdehyde Dehydratase (Spontaneous), no gene assigned. Rhea 28237; KEGG R03314; MetaNetX MNXR99897.
- S-Adenosylmethioninamine + Putrescine → 5-Methylthioadenosine + H+ + Spermidine in the cytosol. Spermidine Synthase (EC 2.5.1.16), encoded by HMPREF0322_RS14300 or HMPREF0322_RS01025. KEGG R01920; MetaNetX MNXR95860.